A KEGG organism pathway
Organism: Shimwellia blattae (Prokaryotes > Bacteria > Enterobacteria > Shimwellia)
Projected from a reference pathway through KEGG orthologs, so not all of it need apply to this organism.

[Reaction sequence 1]
1) Acetyl-CoA + Oxaloacetate <=> Citrate. Citrate + CoA <=> Acetyl-CoA + H2O + Oxaloacetate (R00351, EC 2.3.3.1). Catalysed by citrate synthase: gltA (EBL_c26730).
2) Citrate <=> Isocitrate. Citrate <=> cis-Aconitate + H2O (R01325, EC 4.2.1.3). Catalysed by aconitate hydratase: acnA (EBL_c16240); aconitate hydratase 2 / 2-methylisocitrate dehydratase: acnB (EBL_c32370). Then: Isocitrate <=> cis-Aconitate + H2O (R01900, EC 4.2.1.3). Catalysed by aconitate hydratase: acnA; aconitate hydratase 2 / 2-methylisocitrate dehydratase: acnB. Alternatively: Citrate <=> Isocitrate (R01324, EC 4.2.1.3). Catalysed by aconitate hydratase: acnA; aconitate hydratase 2 / 2-methylisocitrate dehydratase: acnB.
3) Isocitrate => 2-Oxoglutarate. Isocitrate + NADP+ <=> Oxalosuccinate + NADPH + H+ (R01899, EC 1.1.1.42). Catalysed by isocitrate dehydrogenase: icdA (EBL_c23670). Then: Oxalosuccinate <=> 2-Oxoglutarate + CO2 (R00268, EC 1.1.1.42). Catalysed by isocitrate dehydrogenase: icdA. Alternatively: Isocitrate + NADP+ <=> 2-Oxoglutarate + CO2 + NADPH + H+ (R00267, EC 1.1.1.42). Catalysed by isocitrate dehydrogenase: icdA.
4) 2-Oxoglutarate + Enzyme N6-(lipoyl)lysine => [Dihydrolipoyllysine-residue succinyltransferase] S-succinyldihydrolipoyllysine. 2-Oxoglutarate + Thiamin diphosphate <=> 3-Carboxy-1-hydroxypropyl-ThPP + CO2 (R00621, EC 1.2.4.2). Catalysed by 2-oxoglutarate dehydrogenase E1 component: sucA (EBL_c26680). Then: 3-Carboxy-1-hydroxypropyl-ThPP + Enzyme N6-(lipoyl)lysine <=> [Dihydrolipoyllysine-residue succinyltransferase] S-succinyldihydrolipoyllysine + Thiamin diphosphate (R03316, EC 1.2.4.2). Catalysed by 2-oxoglutarate dehydrogenase E1 component: sucA. Alternatively: 2-Oxoglutarate + Enzyme N6-(lipoyl)lysine <=> [Dihydrolipoyllysine-residue succinyltransferase] S-succinyldihydrolipoyllysine + CO2 (R01700, EC 1.2.4.2). Catalysed by 2-oxoglutarate dehydrogenase E1 component: sucA.
5) [Dihydrolipoyllysine-residue succinyltransferase] S-succinyldihydrolipoyllysine <=> Succinyl-CoA + Enzyme N6-(dihydrolipoyl)lysine. Succinyl-CoA + Enzyme N6-(dihydrolipoyl)lysine <=> CoA + [Dihydrolipoyllysine-residue succinyltransferase] S-succinyldihydrolipoyllysine (R02570, EC 2.3.1.61). Catalysed by 2-oxoglutarate dehydrogenase E2 component (dihydrolipoamide succinyltransferase): sucB (EBL_c26670).
6) Enzyme N6-(dihydrolipoyl)lysine <=> Enzyme N6-(lipoyl)lysine. Enzyme N6-(dihydrolipoyl)lysine + NAD+ <=> Enzyme N6-(lipoyl)lysine + NADH + H+ (R07618, EC 1.8.1.4). Catalysed by dihydrolipoyl dehydrogenase: lpdA (EBL_c32390).
7) Succinyl-CoA <=> Succinate. ATP + Succinate + CoA <=> ADP + Orthophosphate + Succinyl-CoA (R00405, EC 6.2.1.5). Catalysed by succinyl-CoA synthetase alpha subunit: sucD (EBL_c26650); succinyl-CoA synthetase beta subunit: sucC (EBL_c26660).
8) Succinate <=> Fumarate. Quinone + Succinate <=> Hydroquinone + Fumarate (R02164, EC 1.3.5.1). Catalysed by succinate dehydrogenase flavoprotein subunit: sdhA (EBL_c26700); succinate dehydrogenase iron-sulfur subunit: sdhB (EBL_c26690); succinate dehydrogenase cytochrome b subunit: sdhC (EBL_c26720); succinate dehydrogenase membrane anchor subunit: sdhD (EBL_c26710); succinate dehydrogenase flavoprotein subunit: frdA (EBL_c35900); succinate dehydrogenase iron-sulfur subunit: frdB (EBL_c35910); succinate dehydrogenase subunit C: frdC (EBL_c35920); succinate dehydrogenase subunit D: frdD (EBL_c35930).
9) Fumarate <=> (S)-Malate. (S)-Malate <=> Fumarate + H2O (R01082, EC 4.2.1.2). Catalysed by fumarate hydratase, class I: fumA1 (EBL_c22460), fumA2 (EBL_c34180); fumarate hydratase, class II: fumC (EBL_c22430).
10) (S)-Malate => Oxaloacetate. (S)-Malate + NAD+ <=> Oxaloacetate + NADH + H+ (R00342, EC 1.1.1.37). Catalysed by malate dehydrogenase: mdh (EBL_c03550). Alternatively: (S)-Malate + Quinone <=> Oxaloacetate + Hydroquinone (R00361, EC 1.1.5.4). Catalysed by malate dehydrogenase (quinone): EBL_c06180.

[Reaction sequence 2]
1) Pyruvate + Thiamin diphosphate => 2-(alpha-Hydroxyethyl)thiamine diphosphate. Pyruvate + Thiamin diphosphate <=> 2-(alpha-Hydroxyethyl)thiamine diphosphate + CO2 (R00014, EC 1.2.4.1). Catalysed by pyruvate dehydrogenase E1 component: aceE (EBL_c32410).
2) 2-(alpha-Hydroxyethyl)thiamine diphosphate + Enzyme N6-(lipoyl)lysine <=> [Dihydrolipoyllysine-residue acetyltransferase] S-acetyldihydrolipoyllysine + Thiamin diphosphate (R03270, EC 1.2.4.1). Catalysed by pyruvate dehydrogenase E1 component: aceE.
3) [Dihydrolipoyllysine-residue acetyltransferase] S-acetyldihydrolipoyllysine <=> Acetyl-CoA + Enzyme N6-(dihydrolipoyl)lysine. Acetyl-CoA + Enzyme N6-(dihydrolipoyl)lysine <=> CoA + [Dihydrolipoyllysine-residue acetyltransferase] S-acetyldihydrolipoyllysine (R02569, EC 2.3.1.12). Catalysed by pyruvate dehydrogenase E2 component (dihydrolipoyllysine-residue acetyltransferase): aceF (EBL_c32400).
Alternative to steps 1-3: Pyruvate => Acetyl-CoA. Pyruvate + CoA + NAD+ <=> Acetyl-CoA + CO2 + NADH + H+ (R00209, EC 1.2.1.104). Catalysed by pyruvate dehydrogenase E1 component: aceE; dihydrolipoyl dehydrogenase: lpdA; pyruvate dehydrogenase E2 component (dihydrolipoyllysine-residue acetyltransferase): aceF. Alternatively: 2 Reduced ferredoxin + Acetyl-CoA + CO2 + 2 H+ <=> 2 Oxidized ferredoxin + Pyruvate + CoA (R01196, EC 1.2.7.1). Catalysed by pyruvate-ferredoxin/flavodoxin oxidoreductase: ydbK (EBL_c19740). Alternatively: Pyruvate + CoA + Oxidized flavodoxin <=> Acetyl-CoA + CO2 + Reduced flavodoxin (R10866, EC 1.2.8.1). Catalysed by pyruvate-ferredoxin/flavodoxin oxidoreductase: ydbK.
4) Enzyme N6-(dihydrolipoyl)lysine <=> Enzyme N6-(lipoyl)lysine. Reaction R07618 (lpdA), as in step 6 of reaction sequence 1.

[Further reactions]
Oxaloacetate => Phosphoenolpyruvate. ATP + Oxaloacetate <=> ADP + Phosphoenolpyruvate + CO2 (R00341, EC 4.1.1.49). Catalysed by phosphoenolpyruvate carboxykinase (ATP): pckA (EBL_c02270).

[Compounds on the reference map, across all species]
Pyruvate; Acetyl-CoA; 2-Oxoglutarate; Oxaloacetate; Succinate; Thiamin diphosphate; Phosphoenolpyruvate; Succinyl-CoA; Fumarate; (S)-Malate; Citrate; Isocitrate; cis-Aconitate; 2-(alpha-Hydroxyethyl)thiamine diphosphate; Oxalosuccinate; 3-Carboxy-1-hydroxypropyl-ThPP; Enzyme N6-(lipoyl)lysine; Enzyme N6-(dihydrolipoyl)lysine; [Dihydrolipoyllysine-residue succinyltransferase] S-succinyldihydrolipoyllysine; [Dihydrolipoyllysine-residue acetyltransferase] S-acetyldihydrolipoyllysine

The pathway described above: Citrate cycle (TCA cycle) - Shimwellia blattae
KEGG pathway ebt00020
Class: Metabolism > Carbohydrate metabolism

The citrate cycle (TCA cycle, Krebs cycle) is an important aerobic pathway for the final steps of the oxidation of carbohydrates and fatty acids. The cycle starts with acetyl-CoA, the activated form of acetate, derived from glycolysis and pyruvate oxidation for carbohydrates and from beta oxidation of fatty acids. The two-carbon acetyl group in acetyl-CoA is transferred to the four-carbon compound of oxaloacetate to form the six-carbon compound of citrate. In a series of reactions two carbons in citrate are oxidized to CO2 and the reaction pathway supplies NADH for use in the oxidative phosphorylation and other metabolic processes. The pathway also supplies important precursor metabolites including 2-oxoglutarate. At the end of the cycle the remaining four-carbon part is transformed back to oxaloacetate. According to the genome sequence data, many organisms seem to lack genes for the full cycle, but contain genes for specific segments.

[Modules complete in this genome]
Citrate cycle, first carbon oxidation, oxaloacetate => 2-oxoglutarate (M00010)
Citrate cycle, second carbon oxidation, 2-oxoglutarate => oxaloacetate (M00011)
Gluconeogenesis, oxaloacetate => fructose-6P (M00003)
Citrate cycle (TCA cycle, Krebs cycle) (M00009)
Pyruvate oxidation, pyruvate => acetyl-CoA (M00307)
Methylcitrate cycle (M00982)

[Related pathways]
Glycolysis / Gluconeogenesis; Ascorbate and aldarate metabolism; Fatty acid biosynthesis; Fatty acid degradation; Oxidative phosphorylation; Arginine biosynthesis; Alanine, aspartate and glutamate metabolism; Valine, leucine and isoleucine degradation; Tyrosine metabolism; D-Amino acid metabolism; Glyoxylate and dicarboxylate metabolism
